Pentose phosphate pathway - Stegodyphus dumicola
KEGG pathway sdm00030
Organism: Stegodyphus dumicola (Eukaryotes > Animals > other Arthropods > Chelicerates)
Projected from a reference pathway through KEGG orthologs, so not all of it need apply to this organism.
Class: Metabolism > Carbohydrate metabolism

Pentose phosphate pathway (Pentose phosphate cycle) (module M00004, partly present)
(1) beta-D-Glucose 6-phosphate => D-Glucono-1,5-lactone 6-phosphate. beta-D-Glucose 6-phosphate + NADP+ <=> D-Glucono-1,5-lactone 6-phosphate + NADPH + H+ (R02736, EC 1.1.1.363, 1.1.1.49). Catalysed by glucose-6-phosphate 1-dehydrogenase: Zw (118197934). Alternatively: beta-D-Glucose 6-phosphate + NAD+ <=> D-Glucono-1,5-lactone 6-phosphate + NADH + H+ (R10907, EC 1.1.1.363). Catalysed by glucose-6-phosphate 1-dehydrogenase: Zw.
(2) D-Glucono-1,5-lactone 6-phosphate => 6-Phospho-D-gluconate. Reaction R02035. No gene is listed for this step.
(3) 6-Phospho-D-gluconate => D-Ribulose 5-phosphate. 6-Phospho-D-gluconate + NADP+ <=> D-Ribulose 5-phosphate + CO2 + NADPH + H+ (R01528, EC 1.1.1.44). Catalysed by 6-phosphogluconate dehydrogenase: Pgd (118193924). Alternatively: 6-Phospho-D-gluconate + NAD+ <=> D-Ribulose 5-phosphate + CO2 + NADH + H+ (R10221, EC 1.1.1.343). Catalysed by 6-phosphogluconate dehydrogenase: Pgd.
(4) D-Ribulose 5-phosphate <=> D-Xylulose 5-phosphate. Reaction R01529. No gene is listed for this step.
(5) From the product of step 3: D-Ribulose 5-phosphate <=> D-Ribose 5-phosphate. D-Ribose 5-phosphate <=> D-Ribulose 5-phosphate (R01056, EC 5.3.1.6). Catalysed by ribose 5-phosphate isomerase A: Rpi (118205682); ribose 5-phosphate isomerase B: 118180678, 118192319.
(6) D-Ribose 5-phosphate + D-Xylulose 5-phosphate <=> Sedoheptulose 7-phosphate + D-Glyceraldehyde 3-phosphate. Sedoheptulose 7-phosphate + D-Glyceraldehyde 3-phosphate <=> D-Ribose 5-phosphate + D-Xylulose 5-phosphate (R01641, EC 2.2.1.1). Catalysed by transketolase: 118189106, 118203459.
(7) Sedoheptulose 7-phosphate + D-Glyceraldehyde 3-phosphate <=> D-Erythrose 4-phosphate + D-Fructose 6-phosphate (R08575, EC 2.2.1.2). Catalysed by transaldolase: Taldo (118194966).
(8) D-Erythrose 4-phosphate + D-Xylulose 5-phosphate <=> D-Fructose 6-phosphate + D-Glyceraldehyde 3-phosphate. D-Fructose 6-phosphate + D-Glyceraldehyde 3-phosphate <=> D-Erythrose 4-phosphate + D-Xylulose 5-phosphate (R01067, EC 2.2.1.1). Catalysed by transketolase: 118189106, 118203459.
(9) D-Fructose 6-phosphate <=> alpha-D-Glucose 6-phosphate. alpha-D-Glucose 6-phosphate <=> D-Fructose 6-phosphate (R13199, EC 5.3.1.9). Catalysed by glucose-6-phosphate isomerase: Pgi (118187475).
(10) alpha-D-Glucose 6-phosphate <=> beta-D-Glucose 6-phosphate (R02739, EC 5.3.1.9). Catalysed by glucose-6-phosphate isomerase: Pgi.

Further reactions
* D-Fructose 6-phosphate => D-Fructose 1,6-bisphosphate. ATP + D-Fructose 6-phosphate <=> ADP + D-Fructose 1,6-bisphosphate (R00756, EC 2.7.1.11). Catalysed by 6-phosphofructokinase 1: 118196110, 118185622.
* D-Fructose 1,6-bisphosphate <=> D-Glyceraldehyde 3-phosphate. D-Fructose 1,6-bisphosphate <=> Glycerone phosphate + D-Glyceraldehyde 3-phosphate (R01068, EC 4.1.2.13). Catalysed by fructose-bisphosphate aldolase, class I: Ald1 (118181440).
* D-Ribose 5-phosphate <=> 5-Phospho-alpha-D-ribose 1-diphosphate. ATP + D-Ribose 5-phosphate <=> AMP + 5-Phospho-alpha-D-ribose 1-diphosphate (R01049, EC 2.7.6.1). Catalysed by ribose-phosphate pyrophosphokinase: 118184813, 118198091.
* D-Fructose 1,6-bisphosphate => D-Fructose 6-phosphate. D-Fructose 1,6-bisphosphate + H2O <=> D-Fructose 6-phosphate + Orthophosphate (R00762, EC 3.1.3.11). Catalysed by fructose-1,6-bisphosphatase I: fbp (118188454).
* alpha-D-Glucose 6-phosphate <=> beta-D-Fructose 6-phosphate (R02740, EC 5.3.1.9). Catalysed by glucose-6-phosphate isomerase: Pgi.
* D-Glycerate => 2-Phospho-D-glycerate. D-Glycerate + ATP <=> 2-Phospho-D-glycerate + ADP (R08572, EC 2.7.1.165). Catalysed by glycerate 2-kinase: 118196196.
* D-Ribose <=> D-Ribose 5-phosphate. ATP + D-Ribose <=> ADP + D-Ribose 5-phosphate (R01051, EC 2.7.1.15). Catalysed by ribokinase: 118187722.
* alpha-D-Ribose 1-phosphate <=> D-Ribose 5-phosphate (R01057, EC 5.4.2.2, 5.4.2.7). Catalysed by phosphoglucomutase: Pgm1 (118190036); phosphoglucomutase / phosphopentomutase: Pgm2a (118195120).
* Sedoheptulose => Sedoheptulose 7-phosphate. ATP + Sedoheptulose <=> ADP + Sedoheptulose 7-phosphate (R01844, EC 2.7.1.14). Catalysed by sedoheptulokinase: 118186529.
* 2-Deoxy-D-ribose 1-phosphate <=> 2-Deoxy-D-ribose 5-phosphate (R02749, EC 5.4.2.7). Catalysed by phosphoglucomutase / phosphopentomutase: Pgm2a.
* 2-Deoxy-D-ribose 5-phosphate <=> D-Glyceraldehyde 3-phosphate. 2-Deoxy-D-ribose 5-phosphate <=> D-Glyceraldehyde 3-phosphate + Acetaldehyde (R01066, EC 4.1.2.4). Catalysed by deoxyribose-phosphate aldolase: 118181670.
* Deoxyribose <=> 2-Deoxy-D-ribose 5-phosphate. 2-Deoxy-D-ribose 5-phosphate + ADP <=> Deoxyribose + ATP (R02750, EC 2.7.1.15). Catalysed by ribokinase: 118187722.

Modules complete in this genome
* PRPP biosynthesis, ribose-5P => PRPP (M00005)
